Lipid metabolism > lipid droplet-associated activities > associated factor (LDIP)
Populus trichocarpa, MapMan bin assignment (PLAZA 5.0)

Identifier: 5.9.6
Parent bin: Lipid metabolism > lipid droplet-associated activities

Genes assigned to this bin (1):
- LOC7487415 (uncharacterized LOC7487415)
